Organism: Actinidia chinensis
Source: MapMan bin assignment (PLAZA 5.0)

Genes assigned to this bin (1):
- Actinidia02521

MapMan bin: Redox homeostasis > thiol-based redox regulation > peroxiredoxin activities > 1-Cys peroxiredoxin (1-CysPrx)
Identifier: 10.4.2.3
Parent bin: Redox homeostasis > thiol-based redox regulation > peroxiredoxin activities
